Organism: Flavobacterium indicum GPTSA100-9 = DSM 17447. Proteins placed by automatic annotation (unreviewed entries).

Sub-pathway: N-formimidoyl-L-glutamate from L-histidine
Step 1 of 3: histidine ammonia-lyase (EC 4.3.1.3). Genes: hutH1 (KQS_04105, H8XTK4)
  L-histidine = trans-urocanate + NH4(+) [RHEA:21232]
Step 2 of 3: urocanate hydratase (EC 4.2.1.49). Genes: hutU (KQS_10980, H8XPQ2)
  4-imidazolone-5-propanoate = trans-urocanate + H2O [RHEA:13101]
Step 3 of 3: imidazolonepropionase (EC 3.5.2.7). Genes: hutI (KQS_04170, H8XU31)
  4-imidazolone-5-propanoate + H2O = N-formimidoyl-L-glutamate [RHEA:23660]

Pathway: L-histidine degradation into L-glutamate (amino-acid degradation) in Flavobacterium indicum GPTSA100-9 = DSM 17447.
